Vesicle trafficking > Coat protein I (COPI) coatomer machinery > coat protein recruiting > ARF-GTPase
Arabidopsis thaliana, MapMan bin assignment (Mercator4 X4, Ensembl Plants 39)

Identifier: 22.3.2.1
Parent bin: Vesicle trafficking > Coat protein I (COPI) coatomer machinery > coat protein recruiting

Genes assigned to this bin (13):
- ARFD1B (ADP-ribosylation factor D1B)
- TTN5 (ADP-ribosylation factor family protein)
- ARFB1B (ADP-ribosylation factor B1B)
- ARFA1F (ADP-ribosylation factor A1F)
- ARF1
- ARFA1B (ADP-ribosylation factor A1B)
- ARFA1D (Ras-related small GTP-binding family protein)
- ARFB1A (ADP-ribosylation factor B1A)
- ARFA1E (ADP-ribosylation factor A1E)
- ARF1A1C (Ras-related small GTP-binding family protein)
- ARFB1C (ADP-ribosylation factor B1C)
- ARF3 (ADP-ribosylation factor 3)
- ARFC1 (ADP-ribosylation factor C1)
